Inorganic Ion Transport and Metabolism in Streptococcus iniae YSFST01 82
Subsystem of EMBL GEMs Streptococcus iniae YSFST01 82, a genome-scale metabolic model of Streptococcus iniae YSFST01 82. It holds 14 reactions and 8 genes.
The model file names no subsystems; reactions are grouped by the subsystem or pathway that their identifiers have in BiGG, VMH, KEGG or MetaCyc, so a group may be only a fragment of its pathway.

1. Cadmium (+2) transport in via permease (no H+) (CD2tpp)
   Cadmium [periplasm] → Cadmium [cytosol]
   Genes: SI82_RS03900 [WP_003099206_1]

2. Chloride transport out via proton antiport (2:1) (periplasm) (CLt3_2pp)
   H+ [cytosol] + 2 Chloride [periplasm] → 2 Chloride [cytosol] + H+ [periplasm]
   Genes: SI82_RS05305 [WP_003099747_1] or SI82_RS06170 [WP_003100074_1] or SI82_RS03335 [WP_003100110_1]

3. Copper transport in via permease (no H+) (CU2tpp)
   Cu2+ [periplasm] → Cu2+ [cytosol]
   Genes: SI82_RS03900 [WP_003099206_1]

4. Iron (III) transport via ABC system (periplasm to cytoplasm) (FE3abcpp), EC 3.6.3.30
   ATP [cytosol] + H2O [cytosol] + Fe3+ [periplasm] → ADP [cytosol] + Fe3+ [cytosol] + H+ [cytosol] + Phosphate [cytosol]
   Genes: SI82_RS02765 [WP_003100970_1] and SI82_RS02770 [WP_003100971_1] and SI82_RS02775 [WP_003100973_1]

5. Hydrogen sulfide oxidation (H2SO)
   Hydrogen sulfide + 2 O2 → 2 H+ + Sulfate  (cytosol)

6. Magnesium (Mg+2) ABC transporter (ubtake, periplasm) (MG2uabcpp), EC 3.6.3.2
   ATP [cytosol] + H2O [cytosol] + Magnesium [periplasm] → ADP [cytosol] + H+ [cytosol] + Magnesium [cytosol] + Phosphate [cytosol]
   Genes: SI82_RS06325 [WP_003101173_1]

7. Manganese transport in via permease (no H+) (MN2tpp)
   Mn2+ [periplasm] → Mn2+ [cytosol]
   Genes: SI82_RS03900 [WP_003099206_1]

8. Ammonia reversible transport (periplasm) (NH4tpp)
   Ammonium [periplasm] ⇌ Ammonium [cytosol]
   Genes: none (spontaneous)

9. Nitrate transport in via nitrite antiport (periplasm) (NO3t7pp)
   Nitrite [cytosol] + Nitrate [periplasm] → Nitrate [cytosol] + Nitrite [periplasm]

10. Phosphate reversible transport via symport (periplasm) (PIt2rpp)
   H+ [periplasm] + Phosphate [periplasm] ⇌ H+ [cytosol] + Phosphate [cytosol]

11. Phosphate transport via ABC system (uptake, periplasm) (PIuabcpp), EC 3.6.3.27
   ATP [cytosol] + H2O [cytosol] + Phosphate [periplasm] → ADP [cytosol] + H+ [cytosol] + 2 Phosphate [cytosol]

12. Zinc transport in via permease (no H+) (ZN2tpp)
   Zinc [periplasm] → Zinc [cytosol]
   Genes: SI82_RS03900 [WP_003099206_1]

13. Cobalt (Co+2) ABC transporter (periplasm) (COBALT2abcpp)
   ATP [cytosol] + Co2+ [cytosol] + H2O [cytosol] → ADP [cytosol] + H+ [cytosol] + Phosphate [cytosol] + Co2+ [periplasm]

14. Cobalt transport in via permease (no H+) (COBALT2tpp)
   Co2+ [periplasm] → Co2+ [cytosol]
   Genes: SI82_RS03900 [WP_003099206_1]

Genes: SI82_RS03900, SI82_RS05305, SI82_RS06170, SI82_RS03335, SI82_RS02765, SI82_RS02770, SI82_RS02775, SI82_RS06325